Organism: Duganella rivi. Proteins placed by automatic annotation (unreviewed entries).

Other members. Genes: GTP45_21845 (A0A7X4GTK6)

Pathway: L-methionine biosynthesis via salvage pathway (amino-acid biosynthesis) in Duganella rivi.
